A KEGG organism pathway
Organism: Eubacterium callanderi (Prokaryotes > Bacteria > Clostridia > Eubacterium)
Projected from a reference pathway through KEGG orthologs, so not all of it need apply to this organism.

Reaction sequence 1
Step 1: Chorismate => Anthranilate. Chorismate + Ammonia <=> Anthranilate + Pyruvate + H2O (R00985, EC 4.1.3.27). Catalysed by anthranilate synthase component I: ELI_1662; anthranilate synthase component II: ELI_1663. Alternatively: Chorismate + L-Glutamine <=> Anthranilate + Pyruvate + L-Glutamate (R00986, EC 4.1.3.27). Catalysed by anthranilate synthase component I: ELI_1662; anthranilate synthase component II: ELI_1663.
Step 2: Anthranilate <=> N-(5-Phospho-D-ribosyl)anthranilate. N-(5-Phospho-D-ribosyl)anthranilate + Diphosphate <=> Anthranilate + 5-Phospho-alpha-D-ribose 1-diphosphate (R01073, EC 2.4.2.18). Catalysed by anthranilate phosphoribosyltransferase: ELI_1634, ELI_1664.
Step 3: N-(5-Phospho-D-ribosyl)anthranilate <=> 1-(2-Carboxyphenylamino)-1-deoxy-D-ribulose 5-phosphate (R03509, EC 5.3.1.24). Catalysed by phosphoribosylanthranilate isomerase: ELI_1666.
Step 4: 1-(2-Carboxyphenylamino)-1-deoxy-D-ribulose 5-phosphate <=> Indoleglycerol phosphate. 1-(2-Carboxyphenylamino)-1-deoxy-D-ribulose 5-phosphate <=> Indoleglycerol phosphate + CO2 + H2O (R03508, EC 4.1.1.48). Catalysed by indole-3-glycerol phosphate synthase: ELI_1665.
Step 5: Indoleglycerol phosphate <=> L-Tryptophan. L-Serine + Indoleglycerol phosphate <=> L-Tryptophan + D-Glyceraldehyde 3-phosphate + H2O (R02722, EC 4.2.1.20). Catalysed by tryptophan synthase alpha chain: ELI_1668; tryptophan synthase beta chain: ELI_1667; tryptophan synthase beta chain: ELI_3006.

Reaction sequence 2 (genes listed for only part of it)
Step 1: Phosphoenolpyruvate + D-Erythrose 4-phosphate => 2-Dehydro-3-deoxy-D-arabino-heptonate 7-phosphate. Phosphoenolpyruvate + D-Erythrose 4-phosphate + H2O <=> 2-Dehydro-3-deoxy-D-arabino-heptonate 7-phosphate + Orthophosphate (R01826, EC 2.5.1.54). Catalysed by 3-deoxy-7-phosphoheptulonate synthase: ELI_0130, ELI_0576.
Step 2: 2-Dehydro-3-deoxy-D-arabino-heptonate 7-phosphate => 3-Dehydroquinate. 2-Dehydro-3-deoxy-D-arabino-heptonate 7-phosphate <=> 3-Dehydroquinate + Orthophosphate (R03083, EC 4.2.3.4). Catalysed by 3-dehydroquinate synthase: ELI_0718.
Step 3: 3-Dehydroquinate <=> 3-Dehydroshikimate. 3-Dehydroquinate <=> 3-Dehydroshikimate + H2O (R03084, EC 4.2.1.10). Catalysed by 3-dehydroquinate dehydratase I: ELI_0656.
Step 4: 3-Dehydroshikimate <=> Shikimate. Reaction R02413. No gene is listed for this step.
Step 5: Shikimate => Shikimate 3-phosphate. ATP + Shikimate <=> ADP + Shikimate 3-phosphate (R02412, EC 2.7.1.71). Catalysed by shikimate kinase: ELI_0657.
Step 6: Shikimate 3-phosphate <=> 5-O-(1-Carboxyvinyl)-3-phosphoshikimate. Phosphoenolpyruvate + Shikimate 3-phosphate <=> Orthophosphate + 5-O-(1-Carboxyvinyl)-3-phosphoshikimate (R03460, EC 2.5.1.19). Catalysed by 3-phosphoshikimate 1-carboxyvinyltransferase: ELI_0719.
Step 7: 5-O-(1-Carboxyvinyl)-3-phosphoshikimate => Chorismate. 5-O-(1-Carboxyvinyl)-3-phosphoshikimate <=> Chorismate + Orthophosphate (R01714, EC 4.2.3.5). Catalysed by chorismate synthase: ELI_0720.

Reaction sequence 3
Step 1: Chorismate <=> Prephenate (R01715, EC 5.4.99.5). Catalysed by chorismate mutase: ELI_0721; chorismate mutase: ELI_3157; chorismate mutase / prephenate dehydratase: ELI_0575.
Step 2: Prephenate => Phenylpyruvate. Prephenate <=> Phenylpyruvate + H2O + CO2 (R01373, EC 4.2.1.51). Catalysed by chorismate mutase / prephenate dehydratase: ELI_0575.
Step 3: Phenylpyruvate <=> L-Phenylalanine. L-Phenylalanine + 2-Oxoglutarate <=> Phenylpyruvate + L-Glutamate (R00694, EC 2.6.1.1, 2.6.1.9). Catalysed by aspartate aminotransferase: ELI_0170, ELI_1218; histidinol-phosphate aminotransferase: ELI_0360.

Reaction sequence 4
Step 1: Chorismate <=> Prephenate. Reaction R01715 (ELI_0721, ELI_3157, ELI_0575), as in step 1 of reaction sequence 3.
Step 2: Prephenate <=> 3-(4-Hydroxyphenyl)pyruvate. Prephenate + NAD+ <=> 3-(4-Hydroxyphenyl)pyruvate + CO2 + NADH + H+ (R01728, EC 1.3.1.12). Catalysed by prephenate dehydrogenase: ELI_0131.
Step 3: 3-(4-Hydroxyphenyl)pyruvate <=> L-Tyrosine. L-Tyrosine + 2-Oxoglutarate <=> 3-(4-Hydroxyphenyl)pyruvate + L-Glutamate (R00734, EC 2.6.1.1, 2.6.1.9). Catalysed by aspartate aminotransferase: ELI_0170, ELI_1218; histidinol-phosphate aminotransferase: ELI_0360.

Further reactions
- L-Arogenate => L-Phenylalanine. L-Arogenate <=> L-Phenylalanine + H2O + CO2 (R00691, EC 4.2.1.51). Catalysed by chorismate mutase / prephenate dehydratase: ELI_0575.
- Indoleglycerol phosphate <=> Indole. Indoleglycerol phosphate <=> Indole + D-Glyceraldehyde 3-phosphate (R02340, EC 4.2.1.20). Catalysed by tryptophan synthase alpha chain: ELI_1668; tryptophan synthase beta chain: ELI_1667; tryptophan synthase beta chain: ELI_3006.
- Indole => L-Tryptophan. L-Serine + Indole <=> L-Tryptophan + H2O (R00674, EC 4.2.1.20). Catalysed by tryptophan synthase alpha chain: ELI_1668; tryptophan synthase beta chain: ELI_1667; tryptophan synthase beta chain: ELI_3006.

Name of this pathway: Phenylalanine, tyrosine and tryptophan biosynthesis - Eubacterium callanderi
KEGG pathway elm00400
Class: Metabolism > Amino acid metabolism

Modules complete in this genome
- Tryptophan biosynthesis, chorismate => tryptophan (M00023)
